External stimuli response > symbiont > symbiosis signalling pathway > CCaMK-IPD3 kinase complex > component CCaMK
Quercus lobata, MapMan bin assignment (PLAZA 5.0)

Identifier: 26.10.1.5.1
Parent bin: External stimuli response > symbiont > symbiosis signalling pathway > CCaMK-IPD3 kinase complex

Genes assigned to this bin (2):
- QL04p050714
- QL04p050706
